L-threonine biosynthesis in Fibrisoma montanum

Class: Amino-acid biosynthesis. Proteins placed by automatic annotation (unreviewed entries).

Sub-pathway: L-threonine from L-aspartate
Step 1 of 5: aspartate kinase (EC 2.7.2.4). Genes: DYU11_29210 (A0A418LY70), DYU11_14680 (A0A418M801)
  L-aspartate + ATP = 4-phospho-L-aspartate + ADP [RHEA:23776]
Step 1 of 5: aspartate kinase (EC 2.7.2.4); homoserine dehydrogenase (EC 1.1.1.3). Genes: DYU11_25985 (A0A418M0R2)
  L-aspartate + ATP = 4-phospho-L-aspartate + ADP [RHEA:23776]
  L-homoserine + NAD(+) = L-aspartate 4-semialdehyde + NADH + H(+) [RHEA:15757]
  L-homoserine + NADP(+) = L-aspartate 4-semialdehyde + NADPH + H(+) [RHEA:15761]
Step 2 of 5: aspartate-semialdehyde dehydrogenase (EC 1.2.1.11). Genes: asd (DYU11_04905, A0A418MJP7)
  L-aspartate 4-semialdehyde + phosphate + NADP(+) = 4-phospho-L-aspartate + NADPH + H(+) [RHEA:24284]
Step 4 of 5: homoserine kinase (EC 2.7.1.39). Genes: thrB (DYU11_24645, A0A418M0S9)
  L-homoserine + ATP = O-phospho-L-homoserine + ADP + H(+) [RHEA:13985]
Step 5 of 5: threonine synthase (EC 4.2.3.1). Genes: DYU11_28670 (A0A418LXX5)
  O-phospho-L-homoserine + H2O = L-threonine + phosphate [RHEA:10840]
